# Carbohydrate metabolism > starch metabolism > degradation > dephosphorylation > phosphoglucan phosphatase (LSF2)

Organism: Quercus lobata
Source: MapMan bin assignment (PLAZA 5.0)

Genes assigned to this bin (1):
- LSF2 (dual specificity protein phosphatase (DsPTP1) family protein)

Identifier: 3.2.3.2.2
Parent bin: Carbohydrate metabolism > starch metabolism > degradation > dephosphorylation
